A KEGG organism pathway
Organism: Pseudomonas pergaminensis (Prokaryotes > Bacteria > other Gammaproteobacteria > Pseudomonas)
Genes are placed on KEGG's reference pathway by orthology. The organism may not use every step.

[Reactions]
- Succinate + Quinone => Fumarate + Hydroquinone. Quinone + Succinate <=> Hydroquinone + Fumarate (R02164, EC 1.3.5.1). Catalysed by succinate dehydrogenase flavoprotein subunit: sdhA (KUA23_09395); succinate dehydrogenase iron-sulfur subunit: KUA23_09400; succinate dehydrogenase cytochrome b subunit: sdhC (KUA23_09385); succinate dehydrogenase membrane anchor subunit: sdhD (KUA23_09390).
- Ubiquinone + NADH + H+ => Ubiquinol + NAD+. Ubiquinone + NADH + H+ + 4 H+ <=> Ubiquinol + NAD+ + 4 H+ (R11945, EC 7.1.1.2). Catalysed by NADH-quinone oxidoreductase subunit A: KUA23_18025; NADH-quinone oxidoreductase subunit B: KUA23_18030; NADH-quinone oxidoreductase subunit E: nuoE (KUA23_18040); NADH-quinone oxidoreductase subunit F: nuoF (KUA23_18045); NADH-quinone oxidoreductase subunit G: nuoG (KUA23_18050); NADH-quinone oxidoreductase subunit H: nuoH (KUA23_18055); NADH-quinone oxidoreductase subunit I: nuoI (KUA23_18060); NADH-quinone oxidoreductase subunit J: nuoJ (KUA23_18065); NADH-quinone oxidoreductase subunit K: nuoK (KUA23_18070); NADH-quinone oxidoreductase subunit L: nuoL (KUA23_18075); NADH-quinone oxidoreductase subunit M: nuoM (KUA23_18080); NADH-quinone oxidoreductase subunit N: nuoN (KUA23_18085); NADH-quinone oxidoreductase subunit C/D: nuoC (KUA23_18035).

[Other genes on the map]
- KUA23_04155: NAD(P)/FAD-dependent oxidoreductase [K03885; EC 1.6.5.9]
- KUA23_14685: NAD(P)/FAD-dependent oxidoreductase [K03885; EC 1.6.5.9]
- petA (KUA23_04460): ubiquinol-cytochrome c reductase iron-sulfur subunit [K00411; EC 7.1.1.8]
- KUA23_04465: cytochrome bc complex cytochrome b subunit [K00412]
- KUA23_04470: cytochrome c1 [K00413]
- cyoE (KUA23_00330): heme o synthase [K02257; EC 2.5.1.141]
- cyoE (KUA23_25040): heme o synthase [K02257; EC 2.5.1.141]
- cyoD (KUA23_25045): cytochrome o ubiquinol oxidase subunit IV [K02300]
- KUA23_00305: cytochrome c oxidase subunit 3 [K02276; EC 7.1.1.9]
- ctaD (KUA23_00295): cytochrome c oxidase subunit I [K02274; EC 7.1.1.9]
- coxB (KUA23_00290): cytochrome c oxidase subunit II [K02275; EC 7.1.1.9]
- KUA23_00300: cytochrome c oxidase assembly protein [K02258]
- KUA23_00325: heme a synthase [K02259; EC 1.17.99.9]
- ccoN (KUA23_15485): cytochrome-c oxidase, cbb3-type subunit I [K00404; EC 7.1.1.9]
- ccoN (KUA23_22185): cytochrome-c oxidase, cbb3-type subunit I [K00404; EC 7.1.1.9]
- ccoN (KUA23_22205): cytochrome-c oxidase, cbb3-type subunit I [K00404; EC 7.1.1.9]
- ccoO (KUA23_22190): cytochrome-c oxidase, cbb3-type subunit II [K00405]
- ccoO (KUA23_22210): cytochrome-c oxidase, cbb3-type subunit II [K00405]
- KUA23_22195: cbb3-type cytochrome c oxidase subunit 3 [K00407]
- KUA23_22215: CcoQ/FixQ family Cbb3-type cytochrome c oxidase assembly chaperone [K00407]
- ccoP (KUA23_22200): cytochrome-c oxidase, cbb3-type subunit III [K00406]
- ccoP (KUA23_22220): cytochrome-c oxidase, cbb3-type subunit III [K00406]
- KUA23_25050: cytochrome o ubiquinol oxidase subunit III [K02299]
- cyoB (KUA23_25055): cytochrome o ubiquinol oxidase subunit I [K02298; EC 7.1.1.3]
- cyoA (KUA23_25060): ubiquinol oxidase subunit II [K02297; EC 7.1.1.3]
- KUA23_26050: cytochrome ubiquinol oxidase subunit I [K00425; EC 7.1.1.7]
- cydB (KUA23_26045): cytochrome d ubiquinol oxidase subunit II [K00426; EC 7.1.1.7]
- KUA23_07655: cache domain-containing protein [K08738]
- KUA23_24955: cytochrome c family protein [K08738]
- atpA (KUA23_29975): F0F1 ATP synthase subunit alpha [K02111; EC 7.1.2.2, 7.2.2.1]
- atpD (KUA23_29965): F0F1 ATP synthase subunit beta [K02112; EC 7.1.2.2, 7.2.2.1]
- atpG (KUA23_29970): F0F1 ATP synthase subunit gamma [K02115]
- KUA23_29980: F0F1 ATP synthase subunit delta [K02113]
- KUA23_29960: F0F1 ATP synthase subunit epsilon [K02114]
- atpB (KUA23_29995): F0F1 ATP synthase subunit A [K02108]
- KUA23_29985: F0F1 ATP synthase subunit B [K02109]
- atpE (KUA23_29990): F0F1 ATP synthase subunit C [K02110]
- ppa (KUA23_26550): inorganic diphosphatase [K01507; EC 3.6.1.1]
- ppk1 (KUA23_28930): polyphosphate kinase 1 [K00937; EC 2.7.4.1]
- ppk2 (KUA23_15865): polyphosphate kinase 2 [K22468; EC 2.7.4.34]

[Compounds on the reference map, across all species]
H2O; ATP; NAD+; NADH; Oxygen; ADP; Orthophosphate; Diphosphate; Succinate; H+; Fumarate; Triphosphate

Name of this pathway: Oxidative phosphorylation - Pseudomonas pergaminensis
KEGG pathway ppeg00190
Class: Metabolism > Energy metabolism

[Modules complete in this genome]
- Cytochrome c oxidase, cbb3-type (M00156)
- NADH:quinone oxidoreductase, prokaryotes (M00144)
- Succinate dehydrogenase, prokaryotes (M00149)
- Cytochrome bc1 complex respiratory unit (M00151)
- Cytochrome c oxidase, prokaryotes (M00155)
- Cytochrome o ubiquinol oxidase (M00417)
- F-type ATPase, prokaryotes and chloroplasts (M00157)
